Photobacterium_phosphoreum_MAG_03_testmultiplegenomes (TheMEMOLab/SalmonMicrobialGenomeAtlas_SMGA): CoA synthesis
Organism: Photobacterium phosphoreum
11 reactions and 8 genes.

- apoprotein + Coenzyme A => acyl carrier protein + proton + adenosine 3,5-bismonophosphate(4-) in the cytosol. acyl-carrier protein synthase (EC 2.7.8.7), encoded by Photobacterium_phosphoreum_MAG_03__testmultiplegenomes.RAST.CDS.1624.
- 3-methyl-2-oxobutanoate + Water + 5,10-Methylenetetrahydrofolate => 2-Dehydropantoate + 5,6,7,8-Tetrahydrofolate in the cytosol. 3-methyl-2-oxobutanoate hydroxymethyltransferase (EC 2.1.2.11), encoded by Photobacterium_phosphoreum_MAG_03__testmultiplegenomes.RAST.CDS.3050.
- 2-Dehydropantoate + proton + Nicotinamide adenine dinucleotide phosphate - reduced <=> Nicotinamide adenine dinucleotide phosphate + (R)-Pantoate in the cytosol. 2 dehydropantoate 2 reductase, encoded by Photobacterium_phosphoreum_MAG_03__testmultiplegenomes.RAST.CDS.3187.
- beta-alanine + ATP + (R)-Pantoate => AMP + proton + (R)-Pantothenate + Diphosphate in the cytosol. pantothenate synthase (EC 6.3.2.1), encoded by Photobacterium_phosphoreum_MAG_03__testmultiplegenomes.RAST.CDS.3049.
- ATP + (R)-Pantothenate => D-4-Phosphopantothenate + ADP + proton in the cytosol. Pantothenate Kinase (EC 2.7.1.33), encoded by Photobacterium_phosphoreum_MAG_03__testmultiplegenomes.RAST.CDS.967.
- D-4-Phosphopantothenate + ATP + L-cysteine => N-((R)-4-Phosphopantothenoyl)-L-cysteine + AMP + proton + Diphosphate in the cytosol. Phosphopantothenate-Cysteine Ligase (EC 6.3.2, 6.3.2.5), encoded by Photobacterium_phosphoreum_MAG_03__testmultiplegenomes.RAST.CDS.4888.
- N-((R)-4-Phosphopantothenoyl)-L-cysteine + proton => Carbon dioxide + Pantetheine 4-phosphate in the cytosol. Phosphopantothenoylcysteine Decarboxylase (EC 4.1.1.36), encoded by Photobacterium_phosphoreum_MAG_03__testmultiplegenomes.RAST.CDS.4888.
- ATP + proton + Pantetheine 4-phosphate => Dephospho-CoA + Diphosphate in the cytosol. Phosphopantetheine Adenylyltransferase (Ec 2.7.7.3), encoded by Photobacterium_phosphoreum_MAG_03__testmultiplegenomes.RAST.CDS.4880.
- ATP + Dephospho-CoA => ADP + Coenzyme A + proton in the cytosol. Dephospho Coenzyme A Kinase (EC 2.7.1.24), encoded by Photobacterium_phosphoreum_MAG_03__testmultiplegenomes.RAST.CDS.3022.
- ATP + pantetheine <=> ADP + proton + Pantetheine 4-phosphate in the cytosol. ATP:Pantothenate 4-Phosphotransferase, encoded by Photobacterium_phosphoreum_MAG_03__testmultiplegenomes.RAST.CDS.967.
- D-4-Phosphopantothenate + CTP + L-cysteine => N-((R)-4-Phosphopantothenoyl)-L-cysteine + CMP + proton + Diphosphate in the cytosol. (R)-4-Phosphopantothenate:L-Cysteine Ligase Ec:6.3.2.5, encoded by Photobacterium_phosphoreum_MAG_03__testmultiplegenomes.RAST.CDS.4888.